One subsystem of AGORA2 Erysipelotrichaceae bacterium 6 1 45, a genome-scale metabolic model of Erysipelotrichaceae bacterium 6 1 45, version 2.01: 87 reactions and 8 genes.

1. 3-oxoacyl-[acyl-carrier-protein] synthase (n-C10:0), EC 2.3.1.41
   proton + Malonyl-[acyl-carrier protein] + Octanoyl-ACP (n-C8:0ACP) -> 3-Oxodecanoyl-[acyl-carrier protein] + acyl carrier protein + Carbon dioxide  (cytosol)
   Genes: HMPREF0981_RS11865 and HMPREF0981_RS11890

2. 3-oxoacyl-[acyl-carrier-protein] reductase (n-C10:0), EC 1.1.1.100
   3-Oxodecanoyl-[acyl-carrier protein] + proton + Nicotinamide adenine dinucleotide phosphate - reduced <-> (R)-3-Hydroxydecanoyl-[acyl-carrier protein] + Nicotinamide adenine dinucleotide phosphate  (cytosol)
   Genes: HMPREF0981_RS15100 or HMPREF0981_RS09545 or HMPREF0981_RS02780 or HMPREF0981_RS11870

3. 10-methyl-undecanoyl-ACPmalonyl-[acyl-carrier-protein] C-acyltransferase (decarboxylating), EC 2.3.1.41
   10-methyl-undecanoyl-ACP + proton + Malonyl-[acyl-carrier protein] -> 12-methyl-3-oxo-tridecanoyl-ACP + acyl carrier protein + Carbon dioxide  (cytosol)
   Genes: HMPREF0981_RS11890 and HMPREF0981_RS11865

4. 12-methyl-3-oxo-tridecanoyl-ACPNADP+ oxidoreductase, EC 1.1.1.100
   12-methyl-3-oxo-tridecanoyl-ACP + proton + Nicotinamide adenine dinucleotide phosphate - reduced <-> 12-methyl-3-hydroxy-tridecanoyl-ACP + Nicotinamide adenine dinucleotide phosphate  (cytosol)
   Genes: HMPREF0981_RS02780 or HMPREF0981_RS11870 or HMPREF0981_RS15100 or HMPREF0981_RS09545

5. 3-oxoacyl-[acyl-carrier-protein] synthase (n-C12:0), EC 2.3.1.41
   Decanoyl-ACP (n-C10:0ACP) + proton + Malonyl-[acyl-carrier protein] -> 3-Oxododecanoyl-[acyl-carrier protein] + acyl carrier protein + Carbon dioxide  (cytosol)
   Genes: HMPREF0981_RS11865 and HMPREF0981_RS11890

6. 3-oxoacyl-[acyl-carrier-protein] reductase (n-C12:0), EC 1.1.1.100
   3-Oxododecanoyl-[acyl-carrier protein] + proton + Nicotinamide adenine dinucleotide phosphate - reduced <-> (R)-3-Hydroxydodecanoyl-[acyl-carrier protein] + Nicotinamide adenine dinucleotide phosphate  (cytosol)
   Genes: HMPREF0981_RS15100 or HMPREF0981_RS09545 or HMPREF0981_RS02780 or HMPREF0981_RS11870

7. 12-methyl-tridecanoyl-ACPmalonyl-[acyl-carrier-protein] C-acyltransferase (decarboxylating), EC 2.3.1.41
   12-methyl-tridecanoyl-ACP + proton + Malonyl-[acyl-carrier protein] -> 14-methyl-3-oxo-pentadecanoyl-ACP + acyl carrier protein + Carbon dioxide  (cytosol)
   Genes: HMPREF0981_RS11890 and HMPREF0981_RS11865

8. 14-methyl-3-oxo-pentadecanoyl-ACPNADP+ oxidoreductase, EC 1.1.1.100
   14-methyl-3-oxo-pentadecanoyl-ACP + proton + Nicotinamide adenine dinucleotide phosphate - reduced <-> 14-methyl-3-hydroxy-pentadecanoyl-ACP + Nicotinamide adenine dinucleotide phosphate  (cytosol)
   Genes: HMPREF0981_RS15100 or HMPREF0981_RS09545 or HMPREF0981_RS02780 or HMPREF0981_RS11870

9. 3-oxoacyl-[acyl-carrier-protein] synthase (n-C14:0), EC 2.3.1.41
   Dodecanoyl-ACP (n-C12:0ACP) + proton + Malonyl-[acyl-carrier protein] -> 3-Oxotetradecanoyl-[acyl-carrier protein] + acyl carrier protein + Carbon dioxide  (cytosol)
   Genes: HMPREF0981_RS11890 and HMPREF0981_RS11865

10. 3-oxoacyl-[acyl-carrier-protein] reductase (n-C14:0), EC 1.1.1.100
   3-Oxotetradecanoyl-[acyl-carrier protein] + proton + Nicotinamide adenine dinucleotide phosphate - reduced <-> (R)-3-Hydroxytetradecanoyl-[acyl-carrier protein] + Nicotinamide adenine dinucleotide phosphate  (cytosol)
   Genes: HMPREF0981_RS09545 or HMPREF0981_RS15100 or HMPREF0981_RS11870 or HMPREF0981_RS02780

11. 3-oxoacyl-[acyl-carrier-protein] synthase (n-C16:0), EC 2.3.1.41
   proton + Malonyl-[acyl-carrier protein] + Myristoyl-ACP (n-C14:0ACP) -> 3-Oxohexadecanoyl-[acyl-carrier protein] + acyl carrier protein + Carbon dioxide  (cytosol)
   Genes: HMPREF0981_RS11865 and HMPREF0981_RS11890

12. 3-oxoacyl-[acyl-carrier-protein] reductase (n-C16:0), EC 1.1.1.100
   3-Oxohexadecanoyl-[acyl-carrier protein] + proton + Nicotinamide adenine dinucleotide phosphate - reduced <-> R-3-hydroxypalmitoyl-[acyl-carrier protein] + Nicotinamide adenine dinucleotide phosphate  (cytosol)
   Genes: HMPREF0981_RS15100 or HMPREF0981_RS09545 or HMPREF0981_RS02780 or HMPREF0981_RS11870

13. 3-oxoacyl-[acyl-carrier-protein] synthase (n-C18:0), EC 2.3.1.41
   proton + Malonyl-[acyl-carrier protein] + Palmitoyl-ACP (n-C16:0ACP) -> 3-Oxooctadecanoyl-[acyl-carrier protein] + acyl carrier protein + Carbon dioxide  (cytosol)
   Genes: HMPREF0981_RS11865 and HMPREF0981_RS11890

14. 3-oxoacyl-[acyl-carrier-protein] reductase (n-C18:0), EC 1.1.1.100
   3-Oxooctadecanoyl-[acyl-carrier protein] + proton + Nicotinamide adenine dinucleotide phosphate - reduced <-> (R)-3-Hydroxyoctadecanoyl-[acyl-carrier protein] + Nicotinamide adenine dinucleotide phosphate  (cytosol)
   Genes: HMPREF0981_RS09545 or HMPREF0981_RS15100 or HMPREF0981_RS11870 or HMPREF0981_RS02780

15. 2-methylpropionyl-ACPmalonyl-[acyl-carrier-protein] C-acyltransferase (decarboxylating), EC 2.3.1.41
   2-methylpropionyl-ACP,isobutyryl-ACP + proton + Malonyl-[acyl-carrier protein] -> 4-methyl-3-oxo-pentanoyl-ACP + acyl carrier protein + Carbon dioxide  (cytosol)
   Genes: HMPREF0981_RS11890 and HMPREF0981_RS11865

16. 4-methyl-3-oxo-pentanoyl-ACPNADP+ oxidoreductase, EC 1.1.1.100
   4-methyl-3-oxo-pentanoyl-ACP + proton + Nicotinamide adenine dinucleotide phosphate - reduced <-> 4-methyl-3-hydroxy-pentanoyl-ACP + Nicotinamide adenine dinucleotide phosphate  (cytosol)
   Genes: HMPREF0981_RS09545 or HMPREF0981_RS15100 or HMPREF0981_RS11870 or HMPREF0981_RS02780

17. 3-methylbutanoyl-ACPmalonyl-[acyl-carrier-protein] C-acyltransferase (decarboxylating), EC 2.3.1.41
   3-methylbutanoyl-ACP,isovaleryl-ACP + proton + Malonyl-[acyl-carrier protein] -> 5-methyl-3-oxo-hexanoyl-ACP + acyl carrier protein + Carbon dioxide  (cytosol)
   Genes: HMPREF0981_RS11890 and HMPREF0981_RS11865

18. 5-methyl-3-oxo-hexanoyl-ACPNADP+ oxidoreductase, EC 1.1.1.100
   5-methyl-3-oxo-hexanoyl-ACP + proton + Nicotinamide adenine dinucleotide phosphate - reduced <-> 5-methyl-3-hydroxy-hexanoyl-ACP + Nicotinamide adenine dinucleotide phosphate  (cytosol)
   Genes: HMPREF0981_RS09545 or HMPREF0981_RS15100 or HMPREF0981_RS11870 or HMPREF0981_RS02780

19. 5-methyl-3-hydroxy-hexanoyl-ACP hydro-lyase, EC 4.2.1.59
   5-methyl-3-hydroxy-hexanoyl-ACP -> 5-methyl-trans-hex-2-enoyl-ACP + Water  (cytosol)

20. 5-methyl-trans-hex-2-enoyl-ACPNAD+ oxidoreductase (A-specific), EC 1.3.1.9
   5-methyl-trans-hex-2-enoyl-ACP + proton + Nicotinamide adenine dinucleotide - reduced -> 5-methyl-hexanoyl-ACP + Nicotinamide adenine dinucleotide  (cytosol)

21. 5-methyl-hexanoyl-ACPmalonyl-[acyl-carrier-protein] C-acyltransferase (decarboxylating), EC 2.3.1.41
   5-methyl-hexanoyl-ACP + proton + Malonyl-[acyl-carrier protein] -> 7-methyl-3-oxo-octanoyl-ACP + acyl carrier protein + Carbon dioxide  (cytosol)
   Genes: HMPREF0981_RS11865 and HMPREF0981_RS11890

22. 7-methyl-3-oxo-octanoyl-ACPNADP+ oxidoreductase, EC 1.1.1.100
   7-methyl-3-oxo-octanoyl-ACP + proton + Nicotinamide adenine dinucleotide phosphate - reduced <-> 7-methyl-3-hydroxy-octanoyl-ACP + Nicotinamide adenine dinucleotide phosphate  (cytosol)
   Genes: HMPREF0981_RS02780 or HMPREF0981_RS11870 or HMPREF0981_RS15100 or HMPREF0981_RS09545

23. 7-methyl-3-hydroxy-octanoyl-ACP hydro-lyase, EC 4.2.1.59
   7-methyl-3-hydroxy-octanoyl-ACP -> 7-methyl-trans-oct-2-enoyl-ACP + Water  (cytosol)

24. 7-methyl-trans-oct-2-enoyl-ACPNAD+ oxidoreductase (A-specific), EC 1.3.1.9
   7-methyl-trans-oct-2-enoyl-ACP + proton + Nicotinamide adenine dinucleotide - reduced -> 7-methyl-octanoyl-ACP + Nicotinamide adenine dinucleotide  (cytosol)

25. 7-methyl-octanoyl-ACPmalonyl-[acyl-carrier-protein] C-acyltransferase (decarboxylating), EC 2.3.1.41
   7-methyl-octanoyl-ACP + proton + Malonyl-[acyl-carrier protein] -> 9-methyl-3-oxo-decanoyl-ACP + acyl carrier protein + Carbon dioxide  (cytosol)
   Genes: HMPREF0981_RS11890 and HMPREF0981_RS11865

26. 9-methyl-3-oxo-decanoyl-ACPNADP+ oxidoreductase, EC 1.1.1.100
   9-methyl-3-oxo-decanoyl-ACP + proton + Nicotinamide adenine dinucleotide phosphate - reduced <-> 9-methyl-3-hydroxy-decanoyl-ACP + Nicotinamide adenine dinucleotide phosphate  (cytosol)
   Genes: HMPREF0981_RS09545 or HMPREF0981_RS15100 or HMPREF0981_RS11870 or HMPREF0981_RS02780

27. 9-methyl-3-hydroxy-decanoyl-ACP hydro-lyase, EC 4.2.1.59
   9-methyl-3-hydroxy-decanoyl-ACP -> 9-methyl-trans-dec-2-enoyl-ACP + Water  (cytosol)

28. 9-methyl-trans-dec-2-enoyl-ACPNAD+ oxidoreductase (A-specific), EC 1.3.1.9
   9-methyl-trans-dec-2-enoyl-ACP + proton + Nicotinamide adenine dinucleotide - reduced -> 9-methyl-decanoyl-ACP + Nicotinamide adenine dinucleotide  (cytosol)

29. 9-methyl-decanoyl-ACPmalonyl-[acyl-carrier-protein] C-acyltransferase (decarboxylating), EC 2.3.1.41
   9-methyl-decanoyl-ACP + proton + Malonyl-[acyl-carrier protein] -> 11-methyl-3-oxo-dodecanoyl-ACP + acyl carrier protein + Carbon dioxide  (cytosol)
   Genes: HMPREF0981_RS11890 and HMPREF0981_RS11865

30. 11-methyl-3-oxo-dodecanoyl-ACPNADP+ oxidoreductase, EC 1.1.1.100
   11-methyl-3-oxo-dodecanoyl-ACP + proton + Nicotinamide adenine dinucleotide phosphate - reduced <-> 11-methyl-3-hydroxy-dodecanoyl-ACP + Nicotinamide adenine dinucleotide phosphate  (cytosol)
   Genes: HMPREF0981_RS02780 or HMPREF0981_RS11870 or HMPREF0981_RS15100 or HMPREF0981_RS09545

31. 11-methyl-3-hydroxy-dodecanoyl-ACP hydro-lyase, EC 4.2.1.59
   11-methyl-3-hydroxy-dodecanoyl-ACP -> 11-methyl-trans-dodec-2-enoyl-ACP + Water  (cytosol)

32. 11-methyl-trans-dodec-2-enoyl-ACPNAD+ oxidoreductase (A-specific), EC 1.3.1.9
   11-methyl-trans-dodec-2-enoyl-ACP + proton + Nicotinamide adenine dinucleotide - reduced -> 11-methyl-dodecanoyl-ACP + Nicotinamide adenine dinucleotide  (cytosol)

33. 11-methyl-dodecanoyl-ACPmalonyl-[acyl-carrier-protein] C-acyltransferase (decarboxylating), EC 2.3.1.41
   11-methyl-dodecanoyl-ACP + proton + Malonyl-[acyl-carrier protein] -> 13-methyl-3-oxo-tetra-decanoyl-ACP + acyl carrier protein + Carbon dioxide  (cytosol)
   Genes: HMPREF0981_RS11890 and HMPREF0981_RS11865

34. 13-methyl-3-oxo-tetra-decanoyl-ACPNADP+ oxidoreductase, EC 1.1.1.100
   13-methyl-3-oxo-tetra-decanoyl-ACP + proton + Nicotinamide adenine dinucleotide phosphate - reduced <-> 13-methyl-3-hydroxy-tetra-decanoyl-ACP + Nicotinamide adenine dinucleotide phosphate  (cytosol)
   Genes: HMPREF0981_RS02780 or HMPREF0981_RS11870 or HMPREF0981_RS15100 or HMPREF0981_RS09545

35. 13-methyl-3-hydroxy-tetra-decanoyl-ACP hydro-lyase, EC 4.2.1.59
   13-methyl-3-hydroxy-tetra-decanoyl-ACP -> 13-methyl-trans-tetra-dec-2-enoyl-ACP + Water  (cytosol)

36. 13-methyl-trans-tetra-dec-2-enoyl-ACPNAD+ oxidoreductase (A-specific), EC 1.3.1.9
   13-methyl-trans-tetra-dec-2-enoyl-ACP + proton + Nicotinamide adenine dinucleotide - reduced -> 13-methyl-tetra-decanoyl-ACP + Nicotinamide adenine dinucleotide  (cytosol)

37. 13-methyl-tetra-decanoyl-ACPmalonyl-[acyl-carrier-protein] C-acyltransferase (decarboxylating), EC 2.3.1.41
   13-methyl-tetra-decanoyl-ACP + proton + Malonyl-[acyl-carrier protein] -> 15-methyl-3-oxo-hexa-decanoyl-ACP + acyl carrier protein + Carbon dioxide  (cytosol)
   Genes: HMPREF0981_RS11890 and HMPREF0981_RS11865

38. 15-methyl-3-oxo-hexa-decanoyl-ACPNADP+ oxidoreductase, EC 1.1.1.100
   15-methyl-3-oxo-hexa-decanoyl-ACP + proton + Nicotinamide adenine dinucleotide phosphate - reduced <-> 15-methyl-3-hydroxy-hexa-decanoyl-ACP + Nicotinamide adenine dinucleotide phosphate  (cytosol)
   Genes: HMPREF0981_RS11870 or HMPREF0981_RS02780 or HMPREF0981_RS09545 or HMPREF0981_RS15100

39. 15-methyl-3-hydroxy-hexa-decanoyl-ACP hydro-lyase, EC 4.2.1.59
   15-methyl-3-hydroxy-hexa-decanoyl-ACP -> 15-methyl-trans-hexa-dec-2-enoyl-ACP + Water  (cytosol)

40. 15-methyl-trans-hexa-dec-2-enoyl-ACPNAD+ oxidoreductase (A-specific), EC 1.3.1.9
   15-methyl-trans-hexa-dec-2-enoyl-ACP + proton + Nicotinamide adenine dinucleotide - reduced -> 15-methyl-hexa-decanoyl-ACP + Nicotinamide adenine dinucleotide  (cytosol)

41. 4-methyl-3-oxo-hexanoyl-ACPmalonyl-[acyl-carrier-protein] C-acyltransferase (decarboxylating), EC 2.3.1.41
   2-methylbutanoyl-ACP,2-methylbutyryl-ACP + proton + Malonyl-[acyl-carrier protein] -> 4-methyl-3-oxo-hexanoyl-ACP + acyl carrier protein + Carbon dioxide  (cytosol)
   Genes: HMPREF0981_RS11865 and HMPREF0981_RS11890

42. 4-methyl-3-oxo-hexanoyl-ACPNADP+ oxidoreductase, EC 1.1.1.100
   4-methyl-3-oxo-hexanoyl-ACP + proton + Nicotinamide adenine dinucleotide phosphate - reduced <-> 4-methyl-3-hydroxy-hexanoyl-ACP + Nicotinamide adenine dinucleotide phosphate  (cytosol)
   Genes: HMPREF0981_RS11870 or HMPREF0981_RS02780 or HMPREF0981_RS09545 or HMPREF0981_RS15100

43. 4-methyl-3-hydroxy-hexanoyl-ACP hydro-lyase, EC 4.2.1.59
   4-methyl-3-hydroxy-hexanoyl-ACP -> 4-methyl-trans-hex-2-enoyl-ACP + Water  (cytosol)

44. 4-methyl-trans-hex-2-enoyl-ACPNAD+ oxidoreductase (A-specific), EC 1.3.1.9
   4-methyl-trans-hex-2-enoyl-ACP + proton + Nicotinamide adenine dinucleotide - reduced -> 4-methyl-hexanoyl-ACP + Nicotinamide adenine dinucleotide  (cytosol)

45. 4-methyl-hexanoyl-ACPmalonyl-[acyl-carrier-protein] C-acyltransferase (decarboxylating), EC 2.3.1.41
   4-methyl-hexanoyl-ACP + proton + Malonyl-[acyl-carrier protein] -> 6-methyl-3-oxo-octanoyl-ACP + acyl carrier protein + Carbon dioxide  (cytosol)
   Genes: HMPREF0981_RS11865 and HMPREF0981_RS11890

46. 6-methyl-3-oxo-octanoyl-ACPNADP+ oxidoreductase, EC 1.1.1.100
   6-methyl-3-oxo-octanoyl-ACP + proton + Nicotinamide adenine dinucleotide phosphate - reduced <-> 6-methyl-3-hydroxy-octanoyl-ACP + Nicotinamide adenine dinucleotide phosphate  (cytosol)
   Genes: HMPREF0981_RS09545 or HMPREF0981_RS15100 or HMPREF0981_RS11870 or HMPREF0981_RS02780

47. 6-methyl-3-hydroxy-octanoyl-ACP hydro-lyase, EC 4.2.1.59
   6-methyl-3-hydroxy-octanoyl-ACP -> 6-methyl-trans-oct-2-enoyl-ACP + Water  (cytosol)

48. 6-methyl-trans-oct-2-enoyl-ACPNAD+ oxidoreductase (A-specific), EC 1.3.1.9
   6-methyl-trans-oct-2-enoyl-ACP + proton + Nicotinamide adenine dinucleotide - reduced -> 6-methyl-octanoyl-ACP + Nicotinamide adenine dinucleotide  (cytosol)

49. 6-methyl-octanoyl-ACPmalonyl-[acyl-carrier-protein] C-acyltransferase (decarboxylating), EC 2.3.1.41
   6-methyl-octanoyl-ACP + proton + Malonyl-[acyl-carrier protein] -> 8-methyl-3-oxo-decanoyl-ACP + acyl carrier protein + Carbon dioxide  (cytosol)
   Genes: HMPREF0981_RS11865 and HMPREF0981_RS11890

50. 8-methyl-3-oxo-decanoyl-ACPNADP+ oxidoreductase, EC 1.1.1.100
   8-methyl-3-oxo-decanoyl-ACP + proton + Nicotinamide adenine dinucleotide phosphate - reduced <-> 8-methyl-3-hydroxy-decanoyl-ACP + Nicotinamide adenine dinucleotide phosphate  (cytosol)
   Genes: HMPREF0981_RS09545 or HMPREF0981_RS15100 or HMPREF0981_RS11870 or HMPREF0981_RS02780

51. 8-methyl-3-hydroxy-decanoyl-ACP hydro-lyase, EC 4.2.1.59
   8-methyl-3-hydroxy-decanoyl-ACP -> 8-methyl-trans-dec-2-enoyl-ACP + Water  (cytosol)

52. 8-methyl-trans-dec-2-enoyl-ACPNAD+ oxidoreductase (A-specific), EC 1.3.1.9
   8-methyl-trans-dec-2-enoyl-ACP + proton + Nicotinamide adenine dinucleotide - reduced -> 8-methyl-decanoyl-ACP + Nicotinamide adenine dinucleotide  (cytosol)

53. 8-methyl-decanoyl-ACPmalonyl-[acyl-carrier-protein] C-acyltransferase (decarboxylating), EC 2.3.1.41
   8-methyl-decanoyl-ACP + proton + Malonyl-[acyl-carrier protein] -> 10-methyl-3-oxo-dodecanoyl-ACP + acyl carrier protein + Carbon dioxide  (cytosol)
   Genes: HMPREF0981_RS11865 and HMPREF0981_RS11890

54. 10-methyl-3-oxo-dodecanoyl-ACPNADP+ oxidoreductase, EC 1.1.1.100
   10-methyl-3-oxo-dodecanoyl-ACP + proton + Nicotinamide adenine dinucleotide phosphate - reduced <-> 10-methyl-3-hydroxy-dodecanoyl-ACP + Nicotinamide adenine dinucleotide phosphate  (cytosol)
   Genes: HMPREF0981_RS09545 or HMPREF0981_RS15100 or HMPREF0981_RS11870 or HMPREF0981_RS02780

55. 10-methyl-3-hydroxy-dodecanoyl-ACP hydro-lyase, EC 4.2.1.59
   10-methyl-3-hydroxy-dodecanoyl-ACP -> 10-methyl-trans-dodec-2-enoyl-ACP + Water  (cytosol)

56. 10-methyl-trans-dodec-2-enoyl-ACPNAD+ oxidoreductase (A-specific), EC 1.3.1.9
   10-methyl-trans-dodec-2-enoyl-ACP + proton + Nicotinamide adenine dinucleotide - reduced -> 10-methyl-dodecanoyl-ACP + Nicotinamide adenine dinucleotide  (cytosol)

57. 10-methyl-dodecanoyl-ACPmalonyl-[acyl-carrier-protein] C-acyltransferase (decarboxylating), EC 2.3.1.41
   10-methyl-dodecanoyl-ACP + proton + Malonyl-[acyl-carrier protein] -> 12-methyl-3-oxo-tetra-decanoyl-ACP + acyl carrier protein + Carbon dioxide  (cytosol)
   Genes: HMPREF0981_RS11890 and HMPREF0981_RS11865

58. 12-methyl-3-oxo-tetra-decanoyl-ACPNADP+ oxidoreductase, EC 1.1.1.100
   12-methyl-3-oxo-tetra-decanoyl-ACP + proton + Nicotinamide adenine dinucleotide phosphate - reduced <-> 12-methyl-3-hydroxy-tetra-decanoyl-ACP + Nicotinamide adenine dinucleotide phosphate  (cytosol)
   Genes: HMPREF0981_RS02780 or HMPREF0981_RS11870 or HMPREF0981_RS15100 or HMPREF0981_RS09545

59. 12-methyl-3-hydroxy-tetra-decanoyl-ACP hydro-lyase, EC 4.2.1.59
   12-methyl-3-hydroxy-tetra-decanoyl-ACP -> 12-methyl-trans-tetra-dec-2-enoyl-ACP + Water  (cytosol)

60. 12-methyl-trans-tetra-dec-2-enoyl-ACPNAD+ oxidoreductase (A-specific), EC 1.3.1.9
   12-methyl-trans-tetra-dec-2-enoyl-ACP + proton + Nicotinamide adenine dinucleotide - reduced -> 12-methyl-tetra-decanoyl-ACP + Nicotinamide adenine dinucleotide  (cytosol)

61. 12-methyl-tetra-decanoyl-ACPmalonyl-[acyl-carrier-protein] C-acyltransferase (decarboxylating), EC 2.3.1.41
   12-methyl-tetra-decanoyl-ACP + proton + Malonyl-[acyl-carrier protein] -> 14-methyl-3-oxo-hexa-decanoyl-ACP + acyl carrier protein + Carbon dioxide  (cytosol)
   Genes: HMPREF0981_RS11865 and HMPREF0981_RS11890

62. 14-methyl-3-oxo-hexa-decanoyl-ACPNADP+ oxidoreductase, EC 1.1.1.100
   14-methyl-3-oxo-hexa-decanoyl-ACP + proton + Nicotinamide adenine dinucleotide phosphate - reduced <-> 14-methyl-3-hydroxy-hexa-decanoyl-ACP + Nicotinamide adenine dinucleotide phosphate  (cytosol)
   Genes: HMPREF0981_RS09545 or HMPREF0981_RS15100 or HMPREF0981_RS11870 or HMPREF0981_RS02780

63. 14-methyl-3-hydroxy-hexa-decanoyl-ACP hydro-lyase, EC 4.2.1.59
   14-methyl-3-hydroxy-hexa-decanoyl-ACP -> 14-methyl-trans-hexa-dec-2-enoyl-ACP + Water  (cytosol)

64. 14-methyl-trans-hexa-dec-2-enoyl-ACPNAD+ oxidoreductase (A-specific), EC 1.3.1.9
   14-methyl-trans-hexa-dec-2-enoyl-ACP + proton + Nicotinamide adenine dinucleotide - reduced -> 14-methyl-hexa-decanoyl-ACP + Nicotinamide adenine dinucleotide  (cytosol)

65. 4-methyl-pentanoyl-ACPmalonyl-[acyl-carrier-protein] C-acyltransferase (decarboxylating), EC 2.3.1.41
   4-methyl-pentanoyl-ACP + proton + Malonyl-[acyl-carrier protein] -> 6-methyl-3-oxo-heptanoyl-ACP + acyl carrier protein + Carbon dioxide  (cytosol)
   Genes: HMPREF0981_RS11865 and HMPREF0981_RS11890

66. 6-methyl-3-oxo-heptanoyl-ACPNADP+ oxidoreductase, EC 1.1.1.100
   6-methyl-3-oxo-heptanoyl-ACP + proton + Nicotinamide adenine dinucleotide phosphate - reduced <-> 6-methyl-3-hydroxy-heptanoyl-ACP + Nicotinamide adenine dinucleotide phosphate  (cytosol)
   Genes: HMPREF0981_RS11870 or HMPREF0981_RS02780 or HMPREF0981_RS09545 or HMPREF0981_RS15100

67. 3-oxoacyl-[acyl-carrier-protein] synthase (n-C6:0), EC 2.3.1.41
   Butyryl-ACP (n-C4:0ACP) + proton + Malonyl-[acyl-carrier protein] -> 3-Oxohexanoyl-[acyl-carrier protein] + acyl carrier protein + Carbon dioxide  (cytosol)
   Genes: HMPREF0981_RS11865 and HMPREF0981_RS11890

68. 3-oxoacyl-[acyl-carrier-protein] reductase (n-C6:0), EC 1.1.1.100
   3-Oxohexanoyl-[acyl-carrier protein] + proton + Nicotinamide adenine dinucleotide phosphate - reduced <-> (R)-3-Hydroxyhexanoyl-[acyl-carrier protein] + Nicotinamide adenine dinucleotide phosphate  (cytosol)
   Genes: HMPREF0981_RS09545 or HMPREF0981_RS15100 or HMPREF0981_RS11870 or HMPREF0981_RS02780

69. 6-methyl-heptanoyl-ACPmalonyl-[acyl-carrier-protein] C-acyltransferase (decarboxylating), EC 2.3.1.41
   6-methyl-heptanoyl-ACP + proton + Malonyl-[acyl-carrier protein] -> 8-methyl-3-oxo-nonanoyl-ACP + acyl carrier protein + Carbon dioxide  (cytosol)
   Genes: HMPREF0981_RS11865 and HMPREF0981_RS11890

70. 8-methyl-3-oxo-nonanoyl-ACPNADP+ oxidoreductase, EC 1.1.1.100
   8-methyl-3-oxo-nonanoyl-ACP + proton + Nicotinamide adenine dinucleotide phosphate - reduced <-> 8-methyl-3-hydroxy-nonanoyl-ACP + Nicotinamide adenine dinucleotide phosphate  (cytosol)
   Genes: HMPREF0981_RS11870 or HMPREF0981_RS02780 or HMPREF0981_RS09545 or HMPREF0981_RS15100

71. 3-oxoacyl-[acyl-carrier-protein] synthase (n-C8:0), EC 2.3.1.41
   proton + Hexanoyl-ACP (n-C6:0ACP) + Malonyl-[acyl-carrier protein] -> 3-Oxooctanoyl-[acyl-carrier protein] + acyl carrier protein + Carbon dioxide  (cytosol)
   Genes: HMPREF0981_RS11890 and HMPREF0981_RS11865

72. 3-oxoacyl-[acyl-carrier-protein] reductase (n-C8:0), EC 1.1.1.100
   3-Oxooctanoyl-[acyl-carrier protein] + proton + Nicotinamide adenine dinucleotide phosphate - reduced <-> (R)-3-Hydroxyoctanoyl-[acyl-carrier protein] + Nicotinamide adenine dinucleotide phosphate  (cytosol)
   Genes: HMPREF0981_RS02780 or HMPREF0981_RS11870 or HMPREF0981_RS15100 or HMPREF0981_RS09545

73. 8-methyl-nonanoyl-ACPmalonyl-[acyl-carrier-protein] C-acyltransferase (decarboxylating), EC 2.3.1.41
   8-methyl-nonanoyl-ACP + proton + Malonyl-[acyl-carrier protein] -> 10-methyl-3-oxo-undecanoyl-ACP + acyl carrier protein + Carbon dioxide  (cytosol)
   Genes: HMPREF0981_RS11890 and HMPREF0981_RS11865

74. 10-methyl-3-oxo-undecanoyl-ACPNADP+ oxidoreductase, EC 1.1.1.100
   10-methyl-3-oxo-undecanoyl-ACP + proton + Nicotinamide adenine dinucleotide phosphate - reduced <-> 10-methyl-3-hydroxy-undecanoyl-ACP + Nicotinamide adenine dinucleotide phosphate  (cytosol)
   Genes: HMPREF0981_RS02780 or HMPREF0981_RS11870 or HMPREF0981_RS15100 or HMPREF0981_RS09545

75. 3-hydroxyacyl-CoA ((R)-3-hydroxybutanoyl-CoA), EC 4.2.1.55
   (R)-3-hydroxybutanoyl-CoA(4-) <-> crotonoyl-CoA(4-) + Water  (cytosol)
   Genes: HMPREF0981_RS20655

76. 3-hydroxyacyl-CoA dehydrogenase (acetoacetyl-CoA), EC 1.1.1.35
   Acetoacetyl-CoA + proton + Nicotinamide adenine dinucleotide - reduced <-> (S)-3-hydroxybutanoyl-CoA(4-) + Nicotinamide adenine dinucleotide  (cytosol)
   Genes: unknown gene and HMPREF0981_RS20660

77. 3-hydroxyacyl-CoA dehydrogenase (3-oxohexanoyl-CoA), EC 1.1.1.35
   3-Oxohexanoyl-CoA + proton + Nicotinamide adenine dinucleotide - reduced <-> (S)-3-Hydroxyhexanoyl-CoA + Nicotinamide adenine dinucleotide  (cytosol)
   Genes: unknown gene and HMPREF0981_RS20660

78. 3-hydroxyacyl-CoA dehydrogenase (3-oxooctanoyl-CoA), EC 1.1.1.35
   3-Oxooctanoyl-CoA + proton + Nicotinamide adenine dinucleotide - reduced <-> (S)-3-Hydroxyoctanoyl-CoA + Nicotinamide adenine dinucleotide  (cytosol)
   Genes: HMPREF0981_RS20660 and unknown gene

79. 3-hydroxyacyl-CoA dehydrogenase (3-oxodecanoyl-CoA), EC 1.1.1.35
   3-Oxodecanoyl-CoA + proton + Nicotinamide adenine dinucleotide - reduced <-> (S)-3-Hydroxydecanoyl-CoA + Nicotinamide adenine dinucleotide  (cytosol)
   Genes: unknown gene and HMPREF0981_RS20660

80. 3-hydroxyacyl-CoA dehydrogenase (3-oxododecanoyl-CoA), EC 1.1.1.35
   3-Oxododecanoyl-CoA + proton + Nicotinamide adenine dinucleotide - reduced <-> (S)-3-Hydroxydodecanoyl-CoA + Nicotinamide adenine dinucleotide  (cytosol)
   Genes: unknown gene and HMPREF0981_RS20660

81. 3-hydroxyacyl-CoA dehydrogenase (3-oxotetradecanoyl-CoA), EC 1.1.1.35
   3-Oxotetradecanoyl-CoA + proton + Nicotinamide adenine dinucleotide - reduced <-> (S)-3-Hydroxytetradecanoyl-CoA + Nicotinamide adenine dinucleotide  (cytosol)
   Genes: unknown gene and HMPREF0981_RS20660

82. 3-hydroxyacyl-CoA dehydrogenase (3-oxohexadecanoyl-CoA), EC 1.1.1.35
   3-oxopalmitoyl-CoA(4-) + proton + Nicotinamide adenine dinucleotide - reduced <-> (S)-3-Hydroxyhexadecanoyl-CoA + Nicotinamide adenine dinucleotide  (cytosol)
   Genes: HMPREF0981_RS20660 and unknown gene

83. 3-hydroxyacyl-CoA dehydrogenase (2-Methylacetoacetyl-CoA), EC 1.1.1.35
   (2S,3S)-3-hydroxy-2-methylbutanoyl-CoA(4-) + Nicotinamide adenine dinucleotide <-> 2-methylacetoacetyl-CoA(4-) + proton + Nicotinamide adenine dinucleotide - reduced  (cytosol)
   Genes: HMPREF0981_RS20660 and unknown gene

84. 3-hydroxyadipyl-CoA dehydrogenase (NADH), EC 1.1.1.35
   (3S)-3-Hydroxyadipyl-CoA + Nicotinamide adenine dinucleotide -> proton + Nicotinamide adenine dinucleotide - reduced + 3-Oxoadipyl-CoA  (cytosol)
   Genes: HMPREF0981_RS20660 and unknown gene

85. beta-ketoacyl-ACP synthase, EC 2.3.1.41
   Acetyl-ACP + proton + Malonyl-[acyl-carrier protein] -> acyl carrier protein + Acetoacetyl-ACP + Carbon dioxide  (cytosol)
   Genes: HMPREF0981_RS11890 and HMPREF0981_RS11865

86. 3-oxoacyl-[acyl-carrier-protein] reductase (n-C4:0), EC 1.1.1.100
   Acetoacetyl-ACP + proton + Nicotinamide adenine dinucleotide phosphate - reduced <-> (3R)-3-Hydroxyacyl-[acyl-carrier protein] + Nicotinamide adenine dinucleotide phosphate  (cytosol)
   Genes: HMPREF0981_RS02780 or HMPREF0981_RS11870 or HMPREF0981_RS15100 or HMPREF0981_RS09545

87. Fatty acid biosynthesis (n-C18:0)
   Acetoacetyl-ACP + 23 proton + 7 Malonyl-[acyl-carrier protein] + 16 Nicotinamide adenine dinucleotide phosphate - reduced -> 7 acyl carrier protein + 7 Carbon dioxide + 8 Water + 16 Nicotinamide adenine dinucleotide phosphate + Octadecanoyl-ACP (n-C18:0ACP)  (cytosol)

Subsystem: Fatty acid synthesis